A KEGG organism pathway
Organism: Bordetella genomosp. 8 (Prokaryotes > Bacteria > Betaproteobacteria > Bordetella)
Derived from the reference map by orthology, which does not show that the pathway is active here.

Genes
* CAL12_07955: colanic acid biosynthesis glycosyltransferase WcaI [K03208]
* CAL12_07960: colanic acid biosynthesis acetyltransferase WcaF [K03818; EC 2.3.1.-]
* CAL12_00260: membrane-bound O-acyltransferase family protein [K19294]
* CAL12_00255: hypothetical protein [K19295]
* CAL12_08045: serine acetyltransferase [K00640; EC 2.3.1.30]

Name of this pathway: Exopolysaccharide biosynthesis - Bordetella genomosp. 8
KEGG pathway bgv00543
Class: Metabolism > Glycan biosynthesis and metabolism
